L-phenylalanine biosynthesis in Sphingobacterium puteale

Class: Amino-acid biosynthesis. Proteins placed by automatic annotation (unreviewed entries).

Sub-pathway: phenylpyruvate from prephenate
Step 1 of 1: prephenate dehydratase (EC 4.2.1.51). Genes: D7322_22490 (A0A420VSW3)
  prephenate + H(+) = 3-phenylpyruvate + CO2 + H2O [RHEA:21648]
